EMBL GEMs Streptomyces venezuelae ATCC 15439: Putative Transporters
Organism: Streptomyces venezuelae ATCC 15439
5 reactions and 4 genes.
The model file names no subsystems; reactions are grouped by the subsystem or pathway that their identifiers have in BiGG, VMH, KEGG or MetaCyc, so a group may be only a fragment of its pathway.

- Cyanate [extracellular space] + H+ [extracellular space] → Cyanate [cytosol] + H+ [cytosol]. Cyanate transport via proton symport, encoded by WP_055646145.1.
- D-Glucarate [extracellular space] + H+ [extracellular space] ⇌ D-Glucarate [cytosol] + H+ [cytosol]. D-glucarate transport via proton symport, reversible, encoded by WP_055642512.1.
- 4-Aminobutanoate [cytosol] + L-Glutamate [extracellular space] ⇌ L-Glutamate [cytosol] + 4-Aminobutanoate [extracellular space]. 4-aminobutyrate/glutamate antiport, encoded by WP_055642584.1.
- 3-hydroxycinnamic acid [extracellular space] + H+ [extracellular space] ⇌ 3-hydroxycinnamic acid [cytosol] + H+ [cytosol]. 3-hydroxycinnamic acid transport via proton symport, reversible, encoded by WP_055640626.1.
- 3-(3-hydroxy-phenyl)propionate [extracellular space] + H+ [extracellular space] ⇌ 3-(3-hydroxy-phenyl)propionate [cytosol] + H+ [cytosol]. 3-(3-hydroxyphenyl)propionate transport via proton symport, reversible, encoded by WP_055640626.1.

Genes: WP_055646145.1, WP_055642512.1, WP_055642584.1, WP_055640626.1